Organism: Zea mays

Inferred computationally, by protein orthology, from the curated rice pathway; names of forms and residue numbers follow that pathway's proteins.

Steps in order:

Reaction 1: Arginine decarboxylase
Inputs: L-Arg
Outputs: CO2 + AGM
Compartment: cytosol
Catalyst: arginine decarboxylase, arginine decarboxylase activity (EC 4.1.1.19)
Where:
  L-Arg = L-argininium(1+)
  AGM = agmatinium(2+)
  arginine decarboxylase = any of LOC103638134, LOC100193626
Leads to: step 2

Reaction 2: Agmatine deiminase
Inputs: AGM + H2O
Outputs: NH3 + N-Carbamoylputrescine
Compartment: cytosol
Catalyst: LOC100280344, agmatine deiminase activity (EC 3.5.3.12)
Leads to: step 3

Reaction 3: N-carbamoylputrescine amidase
Inputs: N-Carbamoylputrescine + H2O
Outputs: Putrescine + CO2 + NH3
Compartment: cytosol
Catalyst: LOC100282130, N-carbamoylputrescine amidase activity (EC 3.5.1.53)
Where:
  Putrescine = 1,4-butanediammonium
Leads on, in another pathway, to: Spermidine synthase

Participating genes (4): LOC100193626, LOC100280344, LOC100282130, LOC103638134

These steps make up the pathway: Putrescine biosynthesis II
Plant Reactome R-ZMA-1119304; GO: obsolete putrescine biosynthetic process from arginine (GO:0033388)

Part of: Amine and polyamine biosynthesis